L-cysteine biosynthesis in Kribbella kalugense

Class: Amino-acid biosynthesis. Proteins placed by automatic annotation (unreviewed entries).

Sub-pathway: L-cysteine from L-homocysteine and L-serine
Step 1 of 2: cystathionine beta-synthase (EC 4.2.1.22). Genes: EV650_7138 (A0A4R7ZDN3)
  L-homocysteine + L-serine = L,L-cystathionine + H2O [RHEA:10112]
